Organism: Oleiagrimonas soli. Proteins placed by automatic annotation (unreviewed entries).

Sub-pathway: IMP from 5-formamido-1-(5-phospho-D-ribosyl)imidazole-4-carboxamide
Step 1 of 1: IMP cyclohydrolase (EC 3.5.4.10); phosphoribosylaminoimidazolecarboxamide formyltransferase (EC 2.1.2.3). Genes: purH (LF63_0102065, A0A099CXP3)
  IMP + H2O = 5-formamido-1-(5-phospho-D-ribosyl)imidazole-4-carboxamide [RHEA:18445]
  (6R)-10-formyltetrahydrofolate + 5-amino-1-(5-phospho-beta-D-ribosyl)imidazole-4-carboxamide = 5-formamido-1-(5-phospho-D-ribosyl)imidazole-4-carboxamide + (6S)-5,6,7,8-tetrahydrofolate [RHEA:22192]

Sub-pathway: N(1)-(5-phospho-D-ribosyl)glycinamide from 5-phospho-alpha-D-ribose 1-diphosphate
Step 1 of 2: amidophosphoribosyltransferase (EC 2.4.2.14). Genes: purF (LF63_0105610, A0A099CXV6)
  5-phospho-beta-D-ribosylamine + L-glutamate + diphosphate = 5-phospho-alpha-D-ribose 1-diphosphate + L-glutamine + H2O [RHEA:14905]
Step 2 of 2: phosphoribosylamine--glycine ligase (EC 6.3.4.13). Genes: purD (LF63_0114560, A0A099CSK4)
  5-phospho-beta-D-ribosylamine + glycine + ATP = N(1)-(5-phospho-beta-D-ribosyl)glycinamide + ADP + phosphate + H(+) [RHEA:17453]

Sub-pathway: N(2)-formyl-N(1)-(5-phospho-D-ribosyl)glycinamide from N(1)-(5-phospho-D-ribosyl)glycinamide (10-formyl THF route)
Step 1 of 1: phosphoribosylglycinamide formyltransferase 1 (EC 2.1.2.2). Genes: purN (LF63_0111555, A0A099CU60)
  N(1)-(5-phospho-beta-D-ribosyl)glycinamide + (6R)-10-formyltetrahydrofolate = N(2)-formyl-N(1)-(5-phospho-beta-D-ribosyl)glycinamide + (6S)-5,6,7,8-tetrahydrofolate + H(+) [RHEA:15053]

Sub-pathway: N(2)-formyl-N(1)-(5-phospho-D-ribosyl)glycinamide from N(1)-(5-phospho-D-ribosyl)glycinamide (formate route)
Step 1 of 1: phosphoribosylglycinamide formyltransferase 2 (EC 6.3.1.21). Genes: purT (LF63_0105390, A0A099CV63)
  N(1)-(5-phospho-beta-D-ribosyl)glycinamide + formate + ATP = N(2)-formyl-N(1)-(5-phospho-beta-D-ribosyl)glycinamide + ADP + phosphate + H(+) [RHEA:24829]

Sub-pathway: 5-amino-1-(5-phospho-D-ribosyl)imidazole from N(2)-formyl-N(1)-(5-phospho-D-ribosyl)glycinamide
Step 1 of 2: phosphoribosylformylglycinamidine synthase (EC 6.3.5.3). Genes: purL (LF63_0103600, A0A099CZZ3)
  N(2)-formyl-N(1)-(5-phospho-beta-D-ribosyl)glycinamide + L-glutamine + ATP + H2O = 2-formamido-N(1)-(5-O-phospho-beta-D-ribosyl)acetamidine + L-glutamate + ADP + phosphate + H(+) [RHEA:17129]
Step 2 of 2: phosphoribosylformylglycinamidine cyclo-ligase (EC 6.3.3.1). Genes: purM (LF63_0111550, A0A099CW17)
  2-formamido-N(1)-(5-O-phospho-beta-D-ribosyl)acetamidine + ATP = 5-amino-1-(5-phospho-beta-D-ribosyl)imidazole + ADP + phosphate + H(+) [RHEA:23032]

Sub-pathway: 5-amino-1-(5-phospho-D-ribosyl)imidazole-4-carboxylate from 5-amino-1-(5-phospho-D-ribosyl)imidazole (N5-CAIR route)
Step 1 of 2: 5-(carboxyamino)imidazole ribonucleotide synthase (EC 6.3.4.18). Genes: purK (LF63_0104270, A0A099CY15)
  5-amino-1-(5-phospho-beta-D-ribosyl)imidazole + hydrogencarbonate + ATP = 5-carboxyamino-1-(5-phospho-D-ribosyl)imidazole + ADP + phosphate + 2 H(+) [RHEA:19317]
Step 2 of 2: 5-(carboxyamino)imidazole ribonucleotide mutase (EC 5.4.99.18). Genes: purE (LF63_0104265, A0A099CXF3)
  5-carboxyamino-1-(5-phospho-D-ribosyl)imidazole + H(+) = 5-amino-1-(5-phospho-D-ribosyl)imidazole-4-carboxylate [RHEA:13193]

Sub-pathway: 5-amino-1-(5-phospho-D-ribosyl)imidazole-4-carboxamide from 5-amino-1-(5-phospho-D-ribosyl)imidazole-4-carboxylate
Step 1 of 2: phosphoribosylaminoimidazolesuccinocarboxamide synthase (EC 6.3.2.6). Genes: purC (LF63_0113465, A0A099CSE4)
  5-amino-1-(5-phospho-D-ribosyl)imidazole-4-carboxylate + L-aspartate + ATP = (2S)-2-[5-amino-1-(5-phospho-beta-D-ribosyl)imidazole-4-carboxamido]succinate + ADP + phosphate + 2 H(+) [RHEA:22628]
Step 2 of 2: adenylosuccinate lyase (EC 4.3.2.2). Genes: LF63_0107550 (A0A099CYT4)
  (2S)-2-[5-amino-1-(5-phospho-beta-D-ribosyl)imidazole-4-carboxamido]succinate = 5-amino-1-(5-phospho-beta-D-ribosyl)imidazole-4-carboxamide + fumarate [RHEA:23920]
  N(6)-(1,2-dicarboxyethyl)-AMP = fumarate + AMP [RHEA:16853]

Pathway: IMP biosynthesis via de novo pathway (purine metabolism) in Oleiagrimonas soli.
